Organism: Trifolium pratense
Source: MapMan bin assignment (PLAZA 5.0)

Genes assigned to this bin (9):
TPR.G29267, TPR.G14189, TPR.G24282, TPR.G36173, TPR.G35315, TPR.G18130, TPR.G18110, TPR.G18140, TPR.G25221

MapMan bin: RNA biosynthesis > RNA polymerase II-dependent transcription > transcription co-activation > MEDIATOR complex > tail module > component MED5/MED24/MED33
Identifier: 15.3.4.4.3.3
Parent bin: RNA biosynthesis > RNA polymerase II-dependent transcription > transcription co-activation > MEDIATOR complex > tail module
